EMBL GEMs Rothia nasimurium PT 32: Methionine Metabolism
Organism: Rothia nasimurium PT 32
19 reactions and 12 genes.
The model file names no subsystems; reactions are grouped by the subsystem or pathway that their identifiers have in BiGG, VMH, KEGG or MetaCyc, so a group may be only a fragment of its pathway.

reaction | equation | compartment | EC | gene rule | PMID
HSERTA: Homoserine O trans acetylase | Acetyl-CoA + L-Homoserine <=> Coenzyme A + O Acetyl L homoserine | cytosol | 2.3.1.31 | WP_083093423.1 or WP_083093425.1 | -
AHSERL2: O acetylhomoserine  thiol  lyase | Hydrogen sulfide + O Acetyl L homoserine => Acetate + H+ + L-Homocysteine | cytosol | 2.5.1.49 | WP_083092619.1 or WP_083092644.1 or WP_083093423.1 | -
METS_1: METS | 5-Methyltetrahydrofolate + L-Homocysteine => L-Methionine + 5,6,7,8-Tetrahydrofolate | cytosol | 2.1.1.13 | - | -
METAT: Methionine adenosyltransferase | ATP + H2O + L-Methionine => S-Adenosyl-L-methionine + Phosphate + Diphosphate | cytosol | 2.5.1.6 | WP_083091070.1 | -
CYTOM: Cytosine 5 methyltransferase | S-Adenosyl-L-methionine + Cytosine <=> S-Adenosyl-L-homocysteine + H+ + 5-Methylcytosine | cytosol | 2.1.1.37 | - | -
AHCYSNS: S-adenosylhomocysteine nucleosidase | S-Adenosyl-L-homocysteine + H2O => Adenine + S-Ribosyl-L-homocysteine | cytosol | 3.2.2.9 | WP_083093638.1 | -
RHCCE: S-ribosylhomocysteine cleavage enzyme | S-Ribosyl-L-homocysteine => 4,5-dihydroxy-2,3-pentanedione + L-Homocysteine | cytosol | 4.4.1.21 | WP_083093534.1 | -
DHPTDCs: 4,5-dihydroxy-2,3-pentanedione cyclization (spontaneous) | 4,5-dihydroxy-2,3-pentanedione => H2O + 4-hydroxy-5-methyl-3(2H)-furanone | cytosol | - | none (spontaneous) | -
METOX1s: Methionine oxidation (spontaneous) | Hydrogen peroxide + L-Methionine => H2O + L-Methionine Sulfoxide | cytosol | - | none (spontaneous) | -
METSOXR1: L-methionine-S-oxide reductase | L-Methionine Sulfoxide + Reduced thioredoxin => H2O + L-Methionine + Oxidized thioredoxin | cytosol | 1.8.4.14 | WP_083091221.1 or (WP_083090567.1 and WP_083091221.1) or (WP_083090861.1 and WP_083091221.1) | -
METOX2s: Methionine oxidation 2 (spontaneous) | Hydrogen peroxide + L-Methionine => H2O + L-methionine-R-sulfoxide | cytosol | - | none (spontaneous) | -
METSOXR2: L-methionine-R-sulfoxide reductase | L-methionine-R-sulfoxide + Reduced thioredoxin => H2O + L-Methionine + Oxidized thioredoxin | cytosol | 1.8.4.14 | WP_083091648.1 | -
METB1: Metb1 | L-Cysteine + O Acetyl L homoserine => Acetate + L-Cystathionine + H+ | cytosol | 2.5.1.48 | WP_083092644.1 | -
CYSTGL: Cystathionine g lyase | L-Cystathionine + H2O => 2-Oxobutanoate + L-Cysteine + Ammonium | cytosol | 4.4.1.1 | WP_083091421.1 or WP_083092644.1 | -
SHSL1: O-succinylhomoserine lyase (L-cysteine) | L-Cysteine + O-Succinyl-L-homoserine => L-Cystathionine + H+ + Succinate | cytosol | 2.5.1.48 | WP_083091421.1 or WP_083092619.1 or WP_083092644.1 | -
CYSTL: Cystathionine b-lyase | L-Cystathionine + H2O => L-Homocysteine + Ammonium + Pyruvate | cytosol | 4.4.1.8 | WP_083091421.1 or WP_083093423.1 | -
HSST: Homoserine O-succinyltransferase | L-Homoserine + Succinyl-CoA => Coenzyme A + O-Succinyl-L-homoserine | cytosol | 2.3.1.46 | - | -
SHSL2r: O-succinylhomoserine lyase (H2S) | Hydrogen sulfide + O-Succinyl-L-homoserine => H+ + L-Homocysteine + Succinate | cytosol | 2.5.1.48 | WP_083091421.1 or WP_083092644.1 or WP_083093423.1 | -
SHSL4r: O succinylhomoserine lyase  elimination   reversible | H2O + O-Succinyl-L-homoserine => 2-Oxobutanoate + H+ + Ammonium + Succinate | cytosol | 4.2.99.9 | WP_083091421.1 or WP_083092644.1 | -